D-alanine biosynthesis in Ruegeria arenilitoris

Class: Amino-acid biosynthesis. Proteins placed by automatic annotation (unreviewed entries).

Sub-pathway: D-alanine from L-alanine
Step 1 of 1: alanine racemase (EC 5.1.1.1). Genes: alr (RUA8715_00719, A0A238JWT5)
  L-alanine = D-alanine [RHEA:20249]
